# Amino acid metabolism > degradation > branched-chain amino acid > acyl-CoA dehydrogenase oxidation > electron transfer flavoprotein-ubiquinone oxidoreductase (ETF-QO)

Organism: Lupinus albus
Source: MapMan bin assignment (PLAZA 5.0)

Genes assigned to this bin (1):
- Lalb_Chr14g0372511

Identifier: 4.2.7.8.2
Parent bin: Amino acid metabolism > degradation > branched-chain amino acid > acyl-CoA dehydrogenase oxidation
